Biosynthesis of various plant secondary metabolites - Chryseobacterium glaciei
KEGG pathway chh00999
Organism: Chryseobacterium glaciei (Prokaryotes > Bacteria > Bacteroidota > Chryseobacterium)
Genes are placed on KEGG's reference pathway by orthology. The organism may not use every step.
Class: Metabolism > Biosynthesis of other secondary metabolites

Reactions
L-Methionine => S-Adenosyl-L-methionine. Orthophosphate + Diphosphate + S-Adenosyl-L-methionine <=> ATP + L-Methionine + H2O (R00177, EC 2.5.1.6). Catalysed by S-adenosylmethionine synthetase: A0O34_10740.
cis-beta-D-Glucosyl-2-hydroxycinnamate => cis-2-Hydroxycinnamate. cis-beta-D-Glucosyl-2-hydroxycinnamate + H2O <=> cis-2-Hydroxycinnamate + D-Glucose (R04998, EC 3.2.1.21). Catalysed by beta-glucosidase: A0O34_20435, A0O34_16140, A0O34_16415, A0O34_16975, A0O34_19365, A0O34_19380.
